A KEGG organism pathway
Organism: Tunturiibacter psychrotolerans (Prokaryotes > Bacteria > Acidobacteriota > Tunturiibacter)
The steps and any description are KEGG's general ones. This genome's genes are matched to them by orthology.
Only part of this genome's gene assignments is listed here.

[Genes]
* mraY (RBB77_09020): phospho-N-acetylmuramoyl-pentapeptide-transferase [K01000; EC 2.7.8.13]
* alr (RBB77_02285): alanine racemase [K01775; EC 5.1.1.1]
* murF (RBB77_09010): UDP-N-acetylmuramoyl-tripeptide--D-alanyl-D-alanine ligase [K01929; EC 6.3.2.10]
* murG (RBB77_09035): UDP-N-acetylglucosamine--N-acetylmuramyl-(pentapeptide) pyrophosphoryl-undecaprenol N-acetylglucosamine transferase [K02563; EC 2.4.1.227]

Name of this pathway: Vancomycin resistance - Tunturiibacter psychrotolerans
KEGG pathway tpsc01502
Class: Human Diseases > Drug resistance: antimicrobial
